A KEGG organism pathway
Organism: Streptomyces broussonetiae (Prokaryotes > Bacteria > Actinomycetota > Streptomyces)
The steps and any description are KEGG's general ones. This genome's genes are matched to them by orthology.

Reactions
- UDP-N-acetyl-alpha-D-glucosamine => UDP-N-acetyl-3-(1-carboxyvinyl)-D-glucosamine. Phosphoenolpyruvate + UDP-N-acetyl-alpha-D-glucosamine <=> UDP-N-acetyl-3-(1-carboxyvinyl)-D-glucosamine + Orthophosphate (R00660, EC 2.5.1.7). Catalysed by UDP-N-acetylglucosamine 1-carboxyvinyltransferase: GQF42_32490, murA (GQF42_18380).
- UDP-N-acetyl-3-(1-carboxyvinyl)-D-glucosamine => UDP-N-acetylmuramate. UDP-N-acetylmuramate + NAD+ <=> UDP-N-acetyl-3-(1-carboxyvinyl)-D-glucosamine + NADH + H+ (R03191, EC 1.3.1.98). Catalysed by UDP-N-acetylmuramate dehydrogenase: GQF42_25915.
- UDP-N-acetylmuramate => UDP-N-acetylmuramoyl-L-alanine. ATP + UDP-N-acetylmuramate + L-Alanine <=> ADP + Orthophosphate + UDP-N-acetylmuramoyl-L-alanine (R03193, EC 6.3.2.8). Catalysed by UDP-N-acetylmuramate--alanine ligase: GQF42_32760.
- UDP-N-acetylmuramoyl-L-alanine => UDP-N-acetylmuramoyl-L-alanyl-D-glutamate. ATP + UDP-N-acetylmuramoyl-L-alanine + D-Glutamate <=> ADP + Orthophosphate + UDP-N-acetylmuramoyl-L-alanyl-D-glutamate (R02783, EC 6.3.2.9). Catalysed by UDP-N-acetylmuramoylalanine--D-glutamate ligase: GQF42_13405.
- UDP-N-acetylmuramoyl-L-alanyl-gamma-D-glutamyl-L-lysine + D-Alanyl-D-alanine => UDPMurNAc(oyl-L-Ala-D-gamma-Glu-L-Lys-D-Ala-D-Ala). ATP + UDP-N-acetylmuramoyl-L-alanyl-gamma-D-glutamyl-L-lysine + D-Alanyl-D-alanine <=> ADP + Orthophosphate + UDPMurNAc(oyl-L-Ala-D-gamma-Glu-L-Lys-D-Ala-D-Ala) (R04573, EC 6.3.2.10). Catalysed by UDP-N-acetylmuramoyl-tripeptide--D-alanyl-D-alanine ligase: murF (GQF42_13415).
- UDPMurNAc(oyl-L-Ala-D-gamma-Glu-L-Lys-D-Ala-D-Ala) + di-trans,poly-cis-Undecaprenyl phosphate => MurAc(oyl-L-Ala-D-gamma-Glu-L-Lys-D-Ala-D-Ala)-diphospho-undecaprenol. UDPMurNAc(oyl-L-Ala-D-gamma-Glu-L-Lys-D-Ala-D-Ala) + di-trans,poly-cis-Undecaprenyl phosphate <=> UMP + MurAc(oyl-L-Ala-D-gamma-Glu-L-Lys-D-Ala-D-Ala)-diphospho-undecaprenol (R05629, EC 2.7.8.13). Catalysed by phospho-N-acetylmuramoyl-pentapeptide-transferase: GQF42_13410.
- MurAc(oyl-L-Ala-D-gamma-Glu-L-Lys-D-Ala-D-Ala)-diphospho-undecaprenol => Undecaprenyl-diphospho-N-acetylmuramoyl-(N-acetylglucosamine)-L-alanyl-gamma-D-glutamyl-L-lysyl-D-alanyl-D-alanine. MurAc(oyl-L-Ala-D-gamma-Glu-L-Lys-D-Ala-D-Ala)-diphospho-undecaprenol + UDP-N-acetyl-alpha-D-glucosamine <=> Undecaprenyl-diphospho-N-acetylmuramoyl-(N-acetylglucosamine)-L-alanyl-gamma-D-glutamyl-L-lysyl-D-alanyl-D-alanine + UDP (R05662, EC 2.4.1.227). Catalysed by UDP-N-acetylglucosamine--N-acetylmuramyl-(pentapeptide) pyrophosphoryl-undecaprenol N-acetylglucosamine transferase: murG (GQF42_13395), GQF42_17675.
- Undecaprenyl-diphospho-N-acetylmuramoyl-(N-acetylglucosamine)-L-alanyl-gamma-D-glutamyl-L-lysyl-D-alanyl-D-alanine => Undecaprenyl-diphospho-N-acetylmuramoyl-(N-acetylglucosamine)-L-alanyl-D-isoglutaminyl-L-lysyl-D-alanyl-D-alanine. ATP + Undecaprenyl-diphospho-N-acetylmuramoyl-(N-acetylglucosamine)-L-alanyl-gamma-D-glutamyl-L-lysyl-D-alanyl-D-alanine + Ammonia <=> ADP + Orthophosphate + Undecaprenyl-diphospho-N-acetylmuramoyl-(N-acetylglucosamine)-L-alanyl-D-isoglutaminyl-L-lysyl-D-alanyl-D-alanine (R05030, EC 6.3.5.13). Catalysed by lipid II isoglutaminyl synthase (glutamine-hydrolysing): GQF42_08515; lipid II isoglutaminyl synthase (glutamine-hydrolysing): GQF42_08510.
- UDP-N-acetylmuramoyl-L-alanyl-D-glutamate => UDP-N-acetylmuramoyl-L-alanyl-gamma-D-glutamyl-meso-2,6-diaminopimelate. ATP + UDP-N-acetylmuramoyl-L-alanyl-D-glutamate + meso-2,6-Diaminoheptanedioate <=> ADP + Orthophosphate + UDP-N-acetylmuramoyl-L-alanyl-gamma-D-glutamyl-meso-2,6-diaminopimelate (R02788, EC 6.3.2.13). Catalysed by UDP-N-acetylmuramoyl-L-alanyl-D-glutamate--2,6-diaminopimelate ligase: GQF42_13420.
- UDP-N-acetylmuramoyl-L-alanyl-gamma-D-glutamyl-meso-2,6-diaminopimelate + D-Alanyl-D-alanine => UDP-N-acetylmuramoyl-L-alanyl-D-glutamyl-6-carboxy-L-lysyl-D-alanyl-D-alanine. ATP + UDP-N-acetylmuramoyl-L-alanyl-gamma-D-glutamyl-meso-2,6-diaminopimelate + D-Alanyl-D-alanine <=> ADP + Orthophosphate + UDP-N-acetylmuramoyl-L-alanyl-D-glutamyl-6-carboxy-L-lysyl-D-alanyl-D-alanine (R04617, EC 6.3.2.10). Catalysed by UDP-N-acetylmuramoyl-tripeptide--D-alanyl-D-alanine ligase: murF.
- UDP-N-acetylmuramoyl-L-alanyl-D-glutamyl-6-carboxy-L-lysyl-D-alanyl-D-alanine + di-trans,poly-cis-Undecaprenyl phosphate => Undecaprenyl-diphospho-N-acetylmuramoyl-L-alanyl-D-glutamyl-meso-2,6-diaminopimeloyl-D-alanyl-D-alanine. UDP-N-acetylmuramoyl-L-alanyl-D-glutamyl-6-carboxy-L-lysyl-D-alanyl-D-alanine + di-trans,poly-cis-Undecaprenyl phosphate <=> UMP + Undecaprenyl-diphospho-N-acetylmuramoyl-L-alanyl-D-glutamyl-meso-2,6-diaminopimeloyl-D-alanyl-D-alanine (R05630, EC 2.7.8.13). Catalysed by phospho-N-acetylmuramoyl-pentapeptide-transferase: GQF42_13410.
- Undecaprenyl-diphospho-N-acetylmuramoyl-L-alanyl-D-glutamyl-meso-2,6-diaminopimeloyl-D-alanyl-D-alanine => Undecaprenyl-diphospho-N-acetylmuramoyl-(N-acetylglucosamine)-L-alanyl-D-glutamyl-meso-2,6-diaminopimeloyl-D-alanyl-D-alanine. Undecaprenyl-diphospho-N-acetylmuramoyl-L-alanyl-D-glutamyl-meso-2,6-diaminopimeloyl-D-alanyl-D-alanine + UDP-N-acetyl-alpha-D-glucosamine <=> Undecaprenyl-diphospho-N-acetylmuramoyl-(N-acetylglucosamine)-L-alanyl-D-glutamyl-meso-2,6-diaminopimeloyl-D-alanyl-D-alanine + UDP (R05032, EC 2.4.1.227). Catalysed by UDP-N-acetylglucosamine--N-acetylmuramyl-(pentapeptide) pyrophosphoryl-undecaprenol N-acetylglucosamine transferase: murG, GQF42_17675.
- UDP-N-acetyl-3-(1-carboxyvinyl)-D-glucosamine => UDP-N-acetylmuramate. UDP-N-acetylmuramate + NADP+ <=> UDP-N-acetyl-3-(1-carboxyvinyl)-D-glucosamine + NADPH + H+ (R03192, EC 1.3.1.98). Catalysed by UDP-N-acetylmuramate dehydrogenase: GQF42_25915.
- D-Alanine <=> D-Alanyl-D-alanine. ATP + 2 D-Alanine <=> ADP + Orthophosphate + D-Alanyl-D-alanine (R01150, EC 6.3.2.4). Catalysed by D-alanine-D-alanine ligase: GQF42_30575.
- trans,trans-Farnesyl diphosphate => di-trans,poly-cis-Undecaprenyl diphosphate. trans,trans-Farnesyl diphosphate + 8 Isopentenyl diphosphate <=> di-trans,poly-cis-Undecaprenyl diphosphate + 8 Diphosphate (R06447, EC 2.5.1.31). Catalysed by undecaprenyl diphosphate synthase: GQF42_15635.
- di-trans,poly-cis-Undecaprenyl diphosphate => di-trans,poly-cis-Undecaprenyl phosphate. di-trans,poly-cis-Undecaprenyl diphosphate + H2O <=> di-trans,poly-cis-Undecaprenyl phosphate + Orthophosphate (R05627, EC 3.6.1.27). Catalysed by undecaprenyl-diphosphatase: GQF42_20100, GQF42_00250, GQF42_06600, GQF42_09170; undecaprenyl-diphosphatase: GQF42_21655.

Other genes on the map
- GQF42_27650: penicillin-binding protein [K05366; EC 2.4.99.28, 3.4.16.4]
- mrdA (GQF42_16605): penicillin-binding protein 2 [K05515; EC 3.4.16.4]
- GQF42_13425: cell division protein [K03587; EC 3.4.16.4]
- GQF42_23065: penicillin-binding protein 2 [K05364]
- GQF42_29090: penicillin-binding protein 2 [K05364]
- GQF42_12235: penicillin-binding protein 2 [K05364]
- GQF42_20205: D-alanyl-D-alanine carboxypeptidase [K07258; EC 3.4.16.4]
- GQF42_23315: D-alanyl-D-alanine carboxypeptidase [K07258; EC 3.4.16.4]
- GQF42_26810: DUF5136 domain-containing protein [K07258; EC 3.4.16.4]
- GQF42_14395: D-alanyl-D-alanine carboxypeptidase [K07258; EC 3.4.16.4]
- dacB (GQF42_24700): D-alanyl-D-alanine carboxypeptidase/D-alanyl-D-alanine-endopeptidase [K07259; EC 3.4.16.4, 3.4.21.-]
- dacB (GQF42_35630): D-alanyl-D-alanine carboxypeptidase/D-alanyl-D-alanine-endopeptidase [K07259; EC 3.4.16.4, 3.4.21.-]

Compounds on the reference map, across all species
UDP-N-acetyl-alpha-D-glucosamine; D-Alanine; trans,trans-Farnesyl diphosphate; UDP-N-acetylmuramoyl-L-alanyl-D-glutamate; D-Alanyl-D-alanine; UDP-N-acetylmuramate; UDP-N-acetylmuramoyl-L-alanine; di-trans,poly-cis-Undecaprenyl diphosphate; UDP-N-acetyl-3-(1-carboxyvinyl)-D-glucosamine; UDPMurNAc(oyl-L-Ala-D-gamma-Glu-L-Lys-D-Ala-D-Ala); MurAc(oyl-L-Ala-D-gamma-Glu-L-Lys-D-Ala-D-Ala)-diphospho-undecaprenol; UDP-N-acetylmuramoyl-L-alanyl-gamma-D-glutamyl-meso-2,6-diaminopimelate; UDP-N-acetylmuramoyl-L-alanyl-D-glutamyl-6-carboxy-L-lysyl-D-alanyl-D-alanine; UDP-N-acetylmuramoyl-L-alanyl-gamma-D-glutamyl-L-lysine; Undecaprenyl-diphospho-N-acetylmuramoyl-(N-acetylglucosamine)-L-alanyl-gamma-D-glutamyl-L-lysyl-D-alanyl-D-alanine; Undecaprenyl-diphospho-N-acetylmuramoyl-(N-acetylglucosamine)-L-alanyl-D-isoglutaminyl-L-lysyl-D-alanyl-D-alanine; Undecaprenyl-diphospho-N-acetylmuramoyl-(N-acetylglucosamine)-L-alanyl-D-isoglutaminyl-L-lysyl-(glycyl)5-D-alanyl-D-alanine; Crosslinked peptidoglycan; Undecaprenyl-diphospho-N-acetylmuramoyl-L-alanyl-D-glutamyl-meso-2,6-diaminopimeloyl-D-alanyl-D-alanine; Undecaprenyl-diphospho-N-acetylmuramoyl-(N-acetylglucosamine)-L-alanyl-D-glutamyl-meso-2,6-diaminopimeloyl-D-alanyl-D-alanine; Undecaprenyl-diphospho-N-acetylmuramoyl-(N-acetylglucosamine)-L-alanyl-D-isoglutaminyl-L-lysyl-(glycyl)-D-alanyl-D-alanine; Undecaprenyl-diphospho-N-acetylmuramoyl-(N-acetylglucosamine)-L-alanyl-D-isoglutaminyl-L-lysyl-(glycyl)3-D-alanyl-D-alanine; Undecaprenyl-diphospho-N-acetylmuramoyl-(N-acetylglucosamine)-L-alanyl-gamma-D-glutamyl-L-lysyl-(L-alanyl-L-alanyl)-D-alanyl-D-alanine; Undecaprenyl-diphospho-N-acetylmuramoyl-(N-acetylglucosamine)-L-alanyl-gamma-D-glutamyl-L-lysyl-(L-alanyl)-D-alanyl-D-alanine; di-trans,poly-cis-Undecaprenyl phosphate; di-trans,poly-cis-Undecaprenol; UDP-N-acetyl-alpha-D-muramoyl-L-alanyl-L-glutamate

This pathway is Peptidoglycan biosynthesis - Streptomyces broussonetiae.
KEGG pathway sbro00550
Class: Metabolism > Glycan biosynthesis and metabolism

Peptidoglycan is a macromolecule made of long aminosugar strands cross-linked by short peptides. It forms the cell wall in bacteria surrounding the cytoplasmic membrane. The glycan strands are typically comprised of repeating N-acetylglucosamine (GlcNAc) and N-acetylmuramic acid (MurNAc) disaccharides. Each MurNAc is linked to a peptide of three to five amino acid residues. Disaccharide subunits are first assembled on the cytoplasmic side of the bacterial membrane on a polyisoprenoid anchor (lipid I and II). Polymerization of disaccharide subunits by transglycosylases and cross-linking of glycan strands by transpeptidases occur on the other side of the membrane. Bacterial cell wall biosynthesis inhibitors form a major class of antibiotics.

Related pathways
- D-Amino acid metabolism; Amino sugar and nucleotide sugar metabolism; Terpenoid backbone biosynthesis
